# Amino acid metabolism > degradation > lysine > bifunctional lysine ketoglutarate reductase and saccharopine dehydrogenase

Organism: Utricularia gibba
Source: MapMan bin assignment (PLAZA 5.0)

Genes assigned to this bin (1):
- unitig_22.g6576

Identifier: 4.2.4.1
Parent bin: Amino acid metabolism > degradation > lysine
